Organism: Magnetospirillum moscoviense. Proteins placed by automatic annotation (unreviewed entries).

Member: glucose-1-phosphate adenylyltransferase (EC 2.7.7.27). Genes: glgC (A6A05_05495, A0A178MZ84)
  alpha-D-glucose 1-phosphate + ATP + H(+) = ADP-alpha-D-glucose + diphosphate [RHEA:12120]
Member: starch synthase (EC 2.4.1.21). Genes: glgA (A6A05_05490, A0A178MZN9)
  [(1->4)-alpha-D-glucosyl](n) + ADP-alpha-D-glucose = [(1->4)-alpha-D-glucosyl](n+1) + ADP + H(+) [RHEA:18189]
Other members. Genes: glgB (A6A05_02595, A0A178MJI2)

Pathway: glycogen biosynthesis (glycan biosynthesis) in Magnetospirillum moscoviense.
